One subsystem of Aeromonas_bestiarum_S14_bc14_testmultiplegenomes (TheMEMOLab/SalmonMicrobialGenomeAtlas_SMGA), a genome-scale metabolic model of Aeromonas bestiarum: 12 reactions and 17 genes.

reaction | equation | compartment | EC | gene rule | PMID
Adenosine Deaminase | Adenosine + Water + proton => Inosine + Ammonium | cytosol | 3.5.4.4 | Aeromonas_bestiarum_S14_bc14__testmultiplegenomes.RAST.CDS.3312 or Aeromonas_bestiarum_S14_bc14__testmultiplegenomes.RAST.CDS.767 | -
Purine-Nucleoside Phosphorylase (Inosine) | Inosine + hydrogenphosphate <=> Hypoxanthine + alpha-D-Ribose 1-phosphate | cytosol | 2.4.2.1, 2.4.2.15 | Aeromonas_bestiarum_S14_bc14__testmultiplegenomes.RAST.CDS.4429 or Aeromonas_bestiarum_S14_bc14__testmultiplegenomes.RAST.CDS.3741 | -
Purine-Nucleoside Phosphorylase (Deoxyinosine) | Deoxyinosine + hydrogenphosphate <=> 2-Deoxy-D-ribose 1-phosphate + Hypoxanthine | cytosol | 2.4.2.1, 2.4.2.4 | Aeromonas_bestiarum_S14_bc14__testmultiplegenomes.RAST.CDS.3741 or Aeromonas_bestiarum_S14_bc14__testmultiplegenomes.RAST.CDS.4429 | -
Purine-Nucleoside Phosphorylase (Deoxyadenosine) | 2-deoxyadenosine + hydrogenphosphate <=> 2-Deoxy-D-ribose 1-phosphate + Adenine | cytosol | 2.4.2.1 | Aeromonas_bestiarum_S14_bc14__testmultiplegenomes.RAST.CDS.3741 or Aeromonas_bestiarum_S14_bc14__testmultiplegenomes.RAST.CDS.4429 | -
Purine-Nucleoside Phosphorylase (Deoxyguanosine) | Deoxyguanosine + hydrogenphosphate <=> 2-Deoxy-D-ribose 1-phosphate + Guanine | cytosol | 2.4.2.1, 2.4.2.4 | Aeromonas_bestiarum_S14_bc14__testmultiplegenomes.RAST.CDS.4429 or Aeromonas_bestiarum_S14_bc14__testmultiplegenomes.RAST.CDS.3741 | -
Guanine Deaminase | Guanine + Water + proton => Ammonium + Xanthine | cytosol | 3.5.4.3 | Aeromonas_bestiarum_S14_bc14__testmultiplegenomes.RAST.CDS.2759 | -
xanthine phosphoribosyltransferase | 5-Phospho-alpha-D-ribose 1-diphosphate + Xanthine => Diphosphate + Xanthosine 5-phosphate | cytosol | 2.4.2.22, 2.4.2.8 | Aeromonas_bestiarum_S14_bc14__testmultiplegenomes.RAST.CDS.4155 | -
Xanthine:NAD+ Oxidoreductase | Water + Nicotinamide adenine dinucleotide + Xanthine => proton + Nicotinamide adenine dinucleotide - reduced + Urate | cytosol | - | Aeromonas_bestiarum_S14_bc14__testmultiplegenomes.RAST.CDS.2764 and Aeromonas_bestiarum_S14_bc14__testmultiplegenomes.RAST.CDS.2762 and Aeromonas_bestiarum_S14_bc14__testmultiplegenomes.RAST.CDS.2763 | -
Purine-Nucleoside Phosphorylase (Guanosine) | Guanosine + hydrogenphosphate <=> Guanine + alpha-D-Ribose 1-phosphate | cytosol | 2.4.2.1, 2.4.2.15 | Aeromonas_bestiarum_S14_bc14__testmultiplegenomes.RAST.CDS.3741 or Aeromonas_bestiarum_S14_bc14__testmultiplegenomes.RAST.CDS.4429 | -
Ap5A hydrolase | P1,P5-Bis(5-adenosyl) pentaphosphate + Water => ADP + ATP + 2 proton | cytosol | 3.6.1.61 | Aeromonas_bestiarum_S14_bc14__testmultiplegenomes.RAST.CDS.1479 | -
5-Nucleotidase (IMP) | Water + IMP => Inosine + hydrogenphosphate | cytosol | 3.1.3.5, 3.1.3.99 | Aeromonas_bestiarum_S14_bc14__testmultiplegenomes.RAST.CDS.1362 or (Aeromonas_bestiarum_S14_bc14__testmultiplegenomes.RAST.CDS.1548 or Aeromonas_bestiarum_S14_bc14__testmultiplegenomes.RAST.CDS.3890 or Aeromonas_bestiarum_S14_bc14__testmultiplegenomes.RAST.CDS.3108) or (Aeromonas_bestiarum_S14_bc14__testmultiplegenomes.RAST.CDS.516 or Aeromonas_bestiarum_S14_bc14__testmultiplegenomes.RAST.CDS.3559 or Aeromonas_bestiarum_S14_bc14__testmultiplegenomes.RAST.CDS.1362) | -
Guanosine 5-Triphosphate Pyrophosphohydrolase | GTP + Water => GMP + proton + Diphosphate | cytosol | - | Aeromonas_bestiarum_S14_bc14__testmultiplegenomes.RAST.CDS.1355 | -

Subsystem: Purine catabolism